Organism: Rattus norvegicus (translated from human by orthology)

Regulation collected from pathway and interaction resources:
Myc (Myc proto-oncogene protein) activates [this gene product] [SPIKE; PMID 17093053]
A0A0G2JSI8 regulates transcription of [this gene product] [HTRIdb; PMID 20610535]
Foxp3 regulates transcription of [this gene product] [HTRIdb; PMID 20554955]

Target: Golim4
Identifier: D3ZM57